EMBL GEMs Streptomyces cinnamoneus ATCC 12686: Threonine and Lysine Metabolism
Organism: Streptomyces cinnamoneus ATCC 12686
14 reactions and 28 genes.
The model file names no subsystems; reactions are grouped by the subsystem or pathway that their identifiers have in BiGG, VMH, KEGG or MetaCyc, so a group may be only a fragment of its pathway.

- L-Aspartate + ATP <=> 4-Phospho-L-aspartate + ADP in the cytosol. Aspartate kinase (EC 2.7.2.4), encoded by WP_071963893.1 or WP_079274478.1.
- L-Aspartate 4-semialdehyde + NADP+ + Phosphate <=> 4-Phospho-L-aspartate + H+ + NADPH in the cytosol. Aspartate-semialdehyde dehydrogenase (EC 1.2.1.11), encoded by WP_071964807.1 or WP_071966544.1.
- L-Allo-threonine + NADP+ <=> L-2-Amino-3-oxobutanoate + H+ + NADPH in the cytosol. L-allo-threonine dehydrogenase (EC 1.1.1.381), encoded by WP_071965016.1 or WP_071965510.1.
- L-Homoserine + NADP+ <=> L-Aspartate 4-semialdehyde + H+ + NADPH in the cytosol. Homoserine dehydrogenase (NADPH) (EC 1.1.1.3), encoded by WP_071964407.1 or WP_079274478.1.
- L-Aspartate 4-semialdehyde + Pyruvate => 2,3-Dihydrodipicolinate + H+ + 2 H2O in the cytosol. Dihydrodipicolinate synthase, encoded by WP_071965468.1 or WP_071965961.1 or WP_071966886.1.
- 2,3-Dihydrodipicolinate + H+ + NADPH => NADP+ + 2,3,4,5-Tetrahydrodipicolinate in the cytosol. Dihydrodipicolinate reductase (NADPH) (EC 1.3.1.26), encoded by WP_071963937.1.
- H2O + Succinyl-CoA + 2,3,4,5-Tetrahydrodipicolinate => CoA + N-Succinyl-2-L-amino-6-oxoheptanedioate in the cytosol. Tetrahydrodipicolinate succinylase (EC 2.3.1.117), encoded by WP_071963201.1 or WP_071965089.1.
- 2-Oxoglutarate + N-Succinyl-LL-2,6-diaminoheptanedioate <=> L-Glutamate + N-Succinyl-2-L-amino-6-oxoheptanedioate in the cytosol. Succinyldiaminopimelate transaminase (EC 2.6.1.17), encoded by WP_071963001.1 or WP_079274064.1.
- ATP + L-Homoserine => ADP + H+ + O-Phospho-L-homoserine in the cytosol. Homoserine kinase (EC 2.7.1.39), encoded by WP_071964405.1.
- H2O + O-Phospho-L-homoserine => Phosphate + L-Threonine in the cytosol. Threonine synthase (EC 4.2.3.1), encoded by WP_071961763.1 or WP_071964406.1 or WP_071964517.1 or WP_071964936.1.
- H2O + N-Succinyl-LL-2,6-diaminoheptanedioate => LL-2,6-Diaminoheptanedioate + Succinate in the cytosol. Succinyl-diaminopimelate desuccinylase (EC 3.5.1.18), encoded by WP_071962122.1 or WP_071964343.1.
- LL-2,6-Diaminoheptanedioate <=> Meso-2,6-Diaminoheptanedioate in the cytosol. Diaminopimelate epimerase (EC 5.1.1.7), encoded by WP_071964649.1.
- Meso-2,6-Diaminoheptanedioate + H+ => CO2 + L-Lysine in the cytosol. Diaminopimelate decarboxylase (EC 4.1.1.20), encoded by WP_071964408.1 or WP_071965338.1 or WP_071965668.1 or WP_071966264.1.
- H+ + L-Lysine => 1,5-Diaminopentane + CO2 in the cytosol. Lysine decarboxylase (EC 4.1.1.18), encoded by WP_071963101.1.